AMP biosynthesis via de novo pathway in Oceanobacillus bengalensis

Class: Purine metabolism. Proteins placed by automatic annotation (unreviewed entries).

Sub-pathway: AMP from IMP
Step 1 of 2: adenylosuccinate synthase (EC 6.3.4.4). Genes: purA (D8M05_10780, A0A494YYH3)
  IMP + L-aspartate + GTP = N(6)-(1,2-dicarboxyethyl)-AMP + GDP + phosphate + 2 H(+) [RHEA:15753]
Step 2 of 2: adenylosuccinate lyase (EC 4.3.2.2). Genes: purB (D8M05_15025, A0A494YUJ9)
  N(6)-(1,2-dicarboxyethyl)-AMP = fumarate + AMP [RHEA:16853]
  (2S)-2-[5-amino-1-(5-phospho-beta-D-ribosyl)imidazole-4-carboxamido]succinate = 5-amino-1-(5-phospho-beta-D-ribosyl)imidazole-4-carboxamide + fumarate [RHEA:23920]
